Protein export - Brachypodium distachyon (stiff brome)
KEGG pathway bdi03060
Organism: Brachypodium distachyon (stiff brome) (Eukaryotes > Plants > Monocots > Grass family)
Projected from a reference pathway through KEGG orthologs, so not all of it need apply to this organism.
Class: Genetic Information Processing > Folding, sorting and degradation

## Genes
100821785: mitochondrial inner membrane protein OXA1-like [K03217]
100831342: inner membrane protein ALBINO3, chloroplastic [K03217]
100834142: inner membrane protein ALBINO3, chloroplastic [K03217]
100836268: mitochondrial inner membrane protein OXA1-like [K03217]
100825147: protein translocase subunit SECA2, chloroplastic [K03070; EC 7.4.2.8]
100841935: protein translocase subunit SECA1, chloroplastic [K03070; EC 7.4.2.8]
100827013: signal recognition particle 54 kDa protein, chloroplastic [K03106; EC 3.6.5.4]
100838381: signal recognition particle 54 kDa protein 2 isoform X1 [K03106; EC 3.6.5.4]
100842981: signal recognition particle 54 kDa protein, chloroplastic [K03106; EC 3.6.5.4]
100844770: signal recognition particle 54 kDa protein 2 [K03106; EC 3.6.5.4]
100844057: cell division protein FtsY homolog, chloroplastic [K03110]
100830668: protein transport protein Sec61 subunit alpha [K10956]
100830957: preprotein translocase subunit SECY, chloroplastic [K10956]
100836804: protein transport protein Sec61 subunit alpha [K10956]
100822964: protein transport protein Sec61 subunit beta [K09481]
100837991: protein transport protein Sec61 subunit beta [K09481]
100845129: protein transport protein Sec61 subunit beta [K09481]
104584813: protein transport protein Sec61 subunit beta [K09481]
100827752: protein transport protein Sec61 subunit gamma [K07342]
100832867: protein transport protein Sec61 subunit gamma [K07342]
100833804: uncharacterized protein LOC100833804 [K12275]
100825362: dnaJ protein ERDJ2 [K09540]
100828472: dnaJ protein ERDJ2 [K09540]
100821962: heat shock 70 kDa protein BIP5 [K09490; EC 5.6.1.10]
100822270: heat shock 70 kDa protein BIP5 [K09490; EC 5.6.1.10]
100837975: heat shock 70 kDa protein BIP5 [K09490; EC 5.6.1.10]
100839127: heat shock 70 kDa protein BIP4 isoform X1 [K09490; EC 5.6.1.10]
100841864: heat shock 70 kDa protein BIP1 [K09490; EC 5.6.1.10]
100842172: heat shock 70 kDa protein BIP4 [K09490; EC 5.6.1.10]
100840601: signal recognition particle 9 kDa protein [K03109]
100824654: signal recognition particle 14 kDa protein [K03104]
100832940: signal recognition particle subunit SRP72 [K03108]
100830023: signal recognition particle subunit SRP68 [K03107]
100822604: signal recognition particle 19 kDa protein isoform X2 [K03105]
100822917: signal recognition particle 19 kDa protein isoform X1 [K03105]
100845655: signal recognition particle 19 kDa protein isoform X2 [K03105]
100837281: signal recognition particle receptor subunit alpha [K13431]
100840054: signal recognition particle receptor subunit alpha [K13431]
100835960: signal recognition particle receptor subunit beta isoform X2 [K12272]
100842533: signal recognition particle receptor subunit beta [K12272]
100822194: ATPase ARSA1 [K01551; EC 7.3.2.7, 7.3.-.-]
100835850: ATPase ARSA1 [K01551; EC 7.3.2.7, 7.3.-.-]
100839148: ATPase ASNA1 homolog [K01551; EC 7.3.2.7, 7.3.-.-]
100843356: Golgi to ER traffic protein 4 homolog [K23387]
100836937: uncharacterized protein LOC100836937 [K22384]
100836960: transmembrane protein 208 homolog [K27164]
100827882: sec-independent protein translocase protein TATC, chloroplastic [K03118]
100822611: chloroplast processing peptidase [K03100; EC 3.4.21.89]
100828102: chloroplast processing peptidase [K03100; EC 3.4.21.89]
100841275: thylakoidal processing peptidase 1, chloroplastic [K03100; EC 3.4.21.89]
100845632: uncharacterized protein LOC100845632 [K03100; EC 3.4.21.89]
100844194: probable signal peptidase complex subunit 1 [K12946; EC 3.4.-.-]
100823018: probable signal peptidase complex subunit 2 isoform X2 [K12947; EC 3.4.-.-]
100835585: signal peptidase complex subunit 3B [K12948; EC 3.4.-.-]
100840522: probable signal peptidase complex subunit 3 [K12948; EC 3.4.-.-]
100821687: signal peptidase complex catalytic subunit SEC11A isoform X1 [K13280; EC 3.4.21.89]
100829703: signal peptidase complex catalytic subunit SEC11A [K13280; EC 3.4.21.89]
100844570: signal peptidase complex catalytic subunit SEC11A [K13280; EC 3.4.21.89]
100831078: mitochondrial inner membrane protease subunit 1 [K09647; EC 3.4.21.-]
100827315: mitochondrial inner membrane protease subunit 2 [K09648; EC 3.4.21.-]
100828250: mitochondrial inner membrane protease subunit 2 isoform X1 [K09648; EC 3.4.21.-]
